Organism: Arabidopsis lyrata
Source: PlantRegMap
Method: promoter motif matches that lie in conserved elements or pass the FunTFBS conservation filter

Targets with a functional binding site (FunTFBS) (81):
314227, 317188, 320032, 321210, 326692, 339216, 346095, 347817, 349537, 354732, 355384, 470256, 471542, 471708, 472929, 473128, 473510, 474494, 474912, 476353, 476615, 476800, 476856, 476892, 477207,
477449, 477828, 477856, 478434, 478556, 480614, 480767, 480768, 481047, 481150, 481272, 481819, 481911, 482282, 484327, 484672, 484885, 485693, 486227, 486314, 486846, 487314, 488863, 488996, 491262,
491447, 492421, 493988, 494432, 890225, 901342, 907024, 908725, 910662, 910787, 915958, 916815, 918948, 921875, 922210, 923932, 927129, 933986, 934108, 934717, 934930, 936403, 937512, 938754, 940152,
940223, 941077, 941557, 941935, 945737, 952329

Targets with a motif in a conserved element (218):
313733, 315955, 317360, 318077, 319771, 321151, 322350, 322499, 323445, 323916, 323917, 327396, 327595, 327725, 328652, 329010, 329070, 329563, 332471, 332687, 336171, 339498, 340965, 341528, 344930,
346169, 347467, 348240, 348439, 349536, 351629, 352267, 352566, 353047, 355185, 358443, 358961, 470110, 470282, 471117, 471118, 471812, 472165, 472211, 472619, 472644, 472931, 472944, 472987, 473144,
473609, 473816, 474180, 474427, 474812, 475192, 475340, 475557, 475609, 475676, 476072, 476564, 476940, 477017, 477046, 477206, 477320, 477332, 477546, 478175, 478259, 478694, 478964, 479323, 479532,
479716, 479753, 479942, 480474, 480667, 480670, 480948, 481192, 481220, 481239, 481690, 481693, 483291, 483473, 483491, 483854, 484193, 484289, 484476, 484639, 484948, 485103, 485583, 486026, 486082,
486507, 486786, 487008, 487324, 487385, 487657, 487877, 488227, 488543, 488633, 489265, 489268, 489305, 489351, 489360, 489834, 490316, 490649, 490819, 490823, 490986, 491387, 491508, 491722, 492046,
492418, 492509, 492716, 492876, 493302, 493556, 493564, 493877, 494159, 494417, 494889, 494931, 495371, 495568, 496056, 496085, 496321, 496608, 496856, 496934, 497309, 497327, 888084, 889972, 890114,
890115, 890208, 890380, 892043, 892302, 896317, 897454, 897572, 899741, 900975, 901965, 902768, 905222, 905975, 907482, 907863, 911122, 911600, 914165, 916522, 920711, 921218, 921440, 921640, 922992,
923732, 924110, 924591, 925557, 926124, 926523, 926743, 927565, 927573, 929751, 929753, 930044, 931005, 931728, 933458, 933499, 933679, 933703, 933784, 934014, 934384, 934773, 934869, 935653, 935749,
937942, 938059, 938640, 938779, 939938, 940090, 940723, 941859, 945158, 946947, 947029, 947621, 950465, 950749, 950854, 951352, 951478, 951906

Regulon: 493050 targets
